L-tryptophan degradation via kynurenine pathway in Anopheles coluzzii

Class: Amino-acid degradation. Proteins placed by automatic annotation (unreviewed entries).

Sub-pathway: L-kynurenine from L-tryptophan
Step 1 of 2: tryptophan 2,3-dioxygenase (EC 1.13.11.11). Genes: ACON002721 (A0A182LE44)
  L-tryptophan + O2 = N-formyl-L-kynurenine [RHEA:24536]
Step 2 of 2: arylformamidase (EC 3.5.1.9). Genes: ACON009433 (A0A6E8VXW5)
  N-formyl-L-kynurenine + H2O = L-kynurenine + formate + H(+) [RHEA:13009]
